Type VII secretion system in Dysosmobacter welbionis J115

Genome GCF_005121165.3 (Clostridia); 1 of 11 orthologous groups present.

- EccA, AAA family ATPase, includes type VII secretion system ATPase EccA (COG1223): EIO64_RS12165 (WP_136891417.1, 331 aa)
Not found in this genome: EccB (COG6049), EccC (COG6062), EccE (COG6050), EspE (COG6052), EspF (COG6053), EspG (COG6054), EspH (COG6055), EspJ (COG6056), EspK (COG6057), EssA (COG6051)
